Organism: Micromonospora coxensis. Proteins placed by automatic annotation (unreviewed entries).

Sub-pathway: spermidine from putrescine
Step 1 of 1: spermidine synthase (EC 2.5.1.16). Genes: speE (GA0070614_3370, A0A1C5IU71)
  S-adenosyl 3-(methylsulfanyl)propylamine + putrescine = S-methyl-5'-thioadenosine + spermidine + H(+) [RHEA:12721]

Pathway: spermidine biosynthesis (amine and polyamine biosynthesis) in Micromonospora coxensis.
